AGORA2 Salmonella enterica subsp enterica serovar Typhimurium str TN061786: genome-scale metabolic model of Salmonella enterica subsp enterica serovar Typhimurium str TN061786 (version 2.01)
AGORA2 reconstructs the metabolism of human-associated microbes: drafts from KBase/ModelSEED refined with the DEMETER pipeline (Heinken et al. 2023, PMID 36658342).

The model has 2275 reactions, 2081 metabolites and 1375 genes. Metabolites by compartment: cytosol 1707, extracellular space 187, periplasm 187.

Subsystems (reactions, genes):
- Transport, periplasmatic: 402, 0
- Glycerophospholipid metabolism: 203, 70
- Exchange/demand reaction: 196, 112
- Fatty acid synthesis: 131, 11
- Nucleotide interconversion: 77, 72
- Xenobiotics metabolism: 48, 42
- Arginine and proline metabolism: 45, 74
- Glycolysis/gluconeogenesis: 39, 69
- Cell wall biosynthesis: 37, 39
- Valine, leucine, and isoleucine metabolism: 35, 40
- Pyruvate metabolism: 35, 67
- Pentose and glucuronate interconversions: 33, 58
- Pentose phosphate pathway: 32, 60
- Vitamin B12 metabolism: 32, 21
- Fructose and mannose metabolism: 32, 62
- Lipopolysaccharide biosynthesis: 30, 31
- Methionine and cysteine metabolism: 28, 39
- Folate metabolism: 27, 31
- Reactions with no subsystem: 27, 24
- Starch and sucrose metabolism: 24, 26
- Flavonoid, isoflavonoid, and polyphenol metabolism: 24, 22
- Tyrosine metabolism: 23, 32
- Pyrimidine synthesis: 23, 34
- Ubiquinone and other terpenoid-quinone biosynthesis: 22, 22
- Lysine metabolism: 22, 25
- Citric acid cycle: 22, 44
- Glycine, serine, alanine, and threonine metabolism: 22, 50
- Fatty acid oxidation: 21, 18
- Aminosugar metabolism: 20, 35
- Phenylalanine metabolism: 20, 36
- NAD metabolism: 19, 28
- Histidine metabolism: 19, 28
- Terpenoid backbone biosynthesis: 19, 19
- Peptide metabolism: 18, 9
- Inositol phosphate metabolism: 17, 22
- Purine catabolism: 17, 24
- Miscellaneous: 17, 31
- Propanoate metabolism: 16, 38
- Pyrimidine catabolism: 16, 21
- Tryptophan metabolism: 16, 22
- Vitamin B6 metabolism: 14, 18
- Vitamin B2 metabolism: 14, 20
- Galactose metabolism: 14, 22
- CoA synthesis: 13, 22
- Glyoxylate and dicarboxylate metabolism: 13, 33
- Glutathione metabolism: 13, 24
- Glutamate metabolism: 13, 21
- Purine synthesis: 13, 20
- Alanine and aspartate metabolism: 12, 23
- Butanoate metabolism: 11, 11
- Sulfur metabolism: 11, 20
- Thiamine metabolism: 10, 16
- Beta-alanine metabolism: 9, 19
- Ascorbate and aldarate metabolism: 9, 17
- Aminobenzoate degradation: 9, 14
- Biotin metabolism: 9, 15
- Heme synthesis: 9, 10
- Urea cycle: 8, 26
- Sphingolipid metabolism: 8, 6
- N-glycan degradation: 7, 8
- Others: 7, 10
- Methane metabolism: 6, 7
- Plant polysaccharide degradation: 6, 4
- Nucleotide sugar metabolism: 6, 14
- Bile acid metabolism: 6, 2
- Unassigned: 6, 22
- O-glycan degradation: 5, 4
- Nitrogen metabolism: 5, 5
- Nucleotide salvage pathway: 4, 6
- Phenylpropanoid biosynthesis: 4, 2
- Steroid metabolism: 4, 6
- Cholesterol metabolism: 4, 5
- Squalene and cholesterol synthesis: 4, 7
- Geraniol degradation: 4, 9
- Vitamin A metabolism: 4, 10
- Selenoamino acid metabolism: 4, 5
- Zeatin biosynthesis: 3, 3
- Fluorobenzoate degradation: 3, 1
- Nicotine degradation: 3, 4
- Tetrahydrobiopterin metabolism: 3, 2
- Primary amine metabolism: 3, 3
- Drug metabolism: 3, 0
- Fatty acid biosynthesis: 3, 2
- Taurine and hypotaurine metabolism: 3, 7
- ROS detoxification: 3, 11
- Chlorocyclohexane and chlorobenzene degradation: 2, 1
- Toluene degradation: 2, 3
- Atrazine degradation: 2, 2
- Benzoate degradation: 2, 3
- Oxidative phosphorylation: 2, 4
- Biosynthesis of siderophore group nonribosomal peptides: 2, 3
- tRNA Charging: 2, 3
- Xylene degradation: 2, 2
- Histone phosphorylation: 2, 5
- Limonene and pinene degradation: 2, 3
- Naphthalene degradation: 2, 2
- CoA catabolism: 2, 3
- Isoquinoline alkaloid biosynthesis: 2, 2
- Carbon fixation pathways in prokaryotes: 1, 4
- alpha-Linolenic acid metabolism: 1, 1
- Glycine, serine and threonine metabolism: 1, 1
- Phosphonate and phosphinate metabolism: 1, 1
- Heparan sulfate degradation: 1, 1
- Transport, extracellular: 1, 0
- C5-branched dibasic acid metabolism: 1, 2
- Inorganic ion metabolism: 1, 1
- Arachidonic acid metabolism: 1, 2
- Alkaloid synthesis: 1, 1
- D-Arginine and D-ornithine metabolism: 1, 2
- Oxalate metabolism: 1, 1
- Cyanoamino acid metabolism: 1, 2
- Aminophosphonate metabolism: 1, 2
- Lipoate metabolism: 1, 2
- Phosphatidylinositol phosphate metabolism: 1, 1
- Carbon fixation in photosynthetic organisms: 1, 1
- Bile acid synthesis: 1, 6